Oxidative phosphorylation - Mycoplasmopsis phocirhinis
KEGG pathway mphi00190
Organism: Mycoplasmopsis phocirhinis (Prokaryotes > Bacteria > Mycoplasmatota > Mycoplasmopsis)
The steps and any description are KEGG's general ones. This genome's genes are matched to them by orthology.
Only part of this genome's gene assignments is listed here.
Class: Metabolism > Energy metabolism

## Genes
atpF (EG856_00785): F-type H+-transporting ATPase subunit b [K02109]
atpE (EG856_00780): F-type H+-transporting ATPase subunit c [K02110]
atpH (EG856_00790): F-type H+-transporting ATPase subunit delta [K02113]
atpG (EG856_00800): F-type H+-transporting ATPase subunit gamma [K02115]

## Modules complete in this genome
F-type ATPase, prokaryotes and chloroplasts (M00157)
